DTTP biosynthesis in Adhaeribacter rhizoryzae

Class: Pyrimidine metabolism. Proteins placed by automatic annotation (unreviewed entries).

Member: thymidylate synthase (EC 2.1.1.45). Genes: thyA (F0145_08160, A0A5M6DK66)
  dUMP + (6R)-5,10-methylene-5,6,7,8-tetrahydrofolate = 7,8-dihydrofolate + dTMP [RHEA:12104]
